A KEGG organism pathway
Organism: Pleurocapsa sp. PCC 7327 (Prokaryotes > Bacteria > Cyanobacteriota > Pleurocapsa)
Projected from a reference pathway through KEGG orthologs, so not all of it need apply to this organism.

Reactions
D-Glucose 1-phosphate => dTDP-glucose. dTTP + D-Glucose 1-phosphate <=> Diphosphate + dTDP-glucose (R02328, EC 2.7.7.24). Catalysed by glucose-1-phosphate thymidylyltransferase: Ple7327_2028.
dTDP-glucose => dTDP-4-oxo-6-deoxy-D-glucose. dTDP-glucose <=> dTDP-4-oxo-6-deoxy-D-glucose + H2O (R06513, EC 4.2.1.46). Catalysed by dTDP-glucose 4,6-dehydratase: Ple7327_2030.

This pathway is Acarbose and validamycin biosynthesis - Pleurocapsa sp. PCC 7327.
KEGG pathway plp00525
Class: Metabolism > Biosynthesis of other secondary metabolites
